Regulon: LOC_Os03g51690 targets (part 8 of 10)
Species: Oryza sativa Japonica Group
Database: PlantRegMap

Genes with the motif in their promoter, continued:
LOC_Os08g30460, LOC_Os07g41014, LOC_Os04g14840, LOC_Os06g33930, LOC_Os03g51200, LOC_Os01g16940, LOC_Os01g02350, LOC_Os12g20000, LOC_Os10g13410, LOC_Os10g07270, LOC_Os05g28050, LOC_Os09g07850, LOC_Os10g35060, LOC_Os08g37920, LOC_Os09g26900, LOC_Os05g34550, LOC_Os07g40560, LOC_Os05g15150, LOC_Os10g32820, LOC_Os04g40460, LOC_Os01g25560, LOC_Os04g52820, LOC_Os08g17630, LOC_Os04g41510, LOC_Os11g42710,
LOC_Os01g47550, LOC_Os01g03280, LOC_Os02g42090, LOC_Os01g49770, LOC_Os01g21390, LOC_Os05g40760, LOC_Os08g40630, LOC_Os07g28440, LOC_Os07g44310, NAL1, LOC_Os08g13880, LOC_Os02g14855, LOC_Os06g19800, LOC_Os02g04945, LOC_Os12g42330, LOC_Os10g14814, LOC_Os11g01710, LOC_Os08g13390, LOC_Os01g04950, LOC_Os02g37170, LOC_Os01g43860, LOC_Os09g14420, LOC_Os06g04190, LOC_Os09g06860, LOC_Os01g28730,
LOC_Os05g39640, LOC_Os05g18280, LOC_Os01g57910, LOC_Os11g03900, LOC_Os01g59265, LOC_Os12g36020, LOC_Os09g30070, LOC_Os07g43990, LOC_Os08g20100, LOC_Os01g45340, LOC_Os03g51120, LOC_Os08g33120, LOC_Os08g31560, LOC_Os05g30420, LOC_Os07g43330, LOC_Os01g40170, LOC_Os12g22260, LOC_Os07g32400, LOC_Os06g51270, LOC_Os09g36460, LOC_Os03g17550, LOC_Os10g36510, LOC_Os12g06830, LOC_Os05g10930, LOC_Os07g37680,
LOC_Os08g37560, LOC_Os06g41270, LOC_Os06g44880, LOC_Os04g32160, LOC_Os06g22080, LOC_Os09g07820, LOC_Os07g30800, LOC_Os12g24150, LOC_Os04g42690, LOC_Os05g05820, LOC_Os08g19100, LOC_Os06g09650, LOC_Os04g32140, LOC_Os04g45650, LOC_Os07g05240, LOC_Os07g22280, LOC_Os08g16090, LOC_Os04g06790, LOC_Os05g45220, LOC_Os01g10550, LOC_Os08g41230, LOC_Os12g09620, LOC_Os06g33549, LOC_Os08g19790, LOC_Os03g47000,
LOC_Os06g38120, LOC_Os07g48140, LOC_Os05g28320, LOC_Os04g34910, LOC_Os03g38375, LOC_Os12g02730, LOC_Os01g27520, LOC_Os01g63310, LOC_Os06g48150, LOC_Os07g30810, LOC_Os08g40470, LOC_Os04g45330, LOC_Os10g27120, LOC_Os02g49980, LOC_Os06g20110, LOC_Os06g50770, LOC_Os05g38480, LOC_Os02g18860, LOC_Os06g49810, LOC_Os01g67530, LOC_Os03g14590, LOC_Os09g02814, LOC_Os03g40270, LOC_Os04g59630, LOC_Os12g40310,
LOC_Os07g41120, LOC_Os03g43684, LOC_Os01g21160, LOC_Os01g39640, LOC_Os12g02830, LOC_Os06g43790, LOC_Os04g17180, LOC_Os05g25760, LOC_Os11g05040, LOC_Os03g22259, LOC_Os10g17950, LOC_Os12g07960, LOC_Os05g45290, LOC_Os04g10320, LOC_Os06g15210, LOC_Os09g31190, LOC_Os08g44030, LOC_Os06g49100, LOC_Os02g25930, LOC_Os09g15370, LOC_Os05g04840, LOC_Os11g45520, LOC_Os05g29676, LOC_Os06g46120, LOC_Os02g50110,
LOC_Os07g02890, LOC_Os04g20320, LOC_Os02g49190, LOC_Os03g36320, LOC_Os10g16740, LOC_Os03g44560, LOC_Os01g01790, LOC_Os10g33720, LOC_Os07g18360, LOC_Os02g58390, LOC_Os01g62750, LOC_Os03g61810, LOC_Os04g45930, LOC_Os12g05240, LOC_Os11g11920, LOC_Os08g06090, LOC_Os08g37140, LOC_Os04g48980, LOC_Os01g38580, LOC_Os04g13730, LOC_Os02g39410, LOC_Os08g16930, LOC_Os08g32200, LOC_Os04g13230, LOC_Os07g06890,
LOC_Os04g56780, LOC_Os12g22470, LOC_Os08g39470, LOC_Os01g63380, LOC_Os05g24820, LOC_Os11g07970, LOC_Os06g28560, LOC_Os04g58910, LOC_Os12g09430, LOC_Os03g53530, LOC_Os03g44240, LOC_Os11g06140, LOC_Os07g29200, LOC_Os02g16400, LOC_Os07g47890, LOC_Os09g03980, LOC_Os01g58510, LOC_Os02g05790, LOC_Os01g67980, LOC_Os01g06390, LOC_Os03g56920, LOC_Os12g14630, LOC_Os12g42600, LOC_Os08g35090, LOC_Os06g48820,
LOC_Os08g34340, LOC_Os01g08050, LOC_Os02g36180, LOC_Os10g32910, LOC_Os08g26490, LOC_Os04g07350, LOC_Os08g20820, LOC_Os03g41050, LOC_Os08g20379, LOC_Os03g55000, LOC_Os04g23210, LOC_Os07g01730, LOC_Os07g33670, LOC_Os11g01860, LOC_Os06g04140, LOC_Os06g17840, LOC_Os07g45920, LOC_Os04g35340, LOC_Os06g48590, LOC_Os07g09640, LOC_Os10g09830, LOC_Os04g30320, LOC_Os03g07994, LOC_Os01g58470, LOC_Os10g02980,
LOC_Os03g50350, LOC_Os03g44320, LOC_Os03g59050, LOC_Os12g05680, LOC_Os10g25060, LOC_Os03g63540, LOC_Os04g40310, LOC_Os04g42990, LOC_Os12g23780, LOC_Os08g44560, LOC_Os02g43220, LOC_Os02g32620, LOC_Os02g05470, LOC_Os01g20940, LOC_Os11g35220, LOC_Os04g34640, LOC_Os03g56290, LOC_Os06g31390, LOC_Os01g62760, LOC_Os11g06400, LOC_Os09g20490, LOC_Os04g59050, LOC_Os10g42230, LOC_Os01g03452, LOC_Os10g29320,
LOC_Os01g02530, LOC_Os07g31900, LOC_Os09g29150, LOC_Os05g49660, LOC_Os01g39540, LOC_Os01g49510, LOC_Os08g31630, LOC_Os01g69920, LOC_Os07g44240, LOC_Os01g39180, LOC_Os10g28254, LOC_Os03g22460, LOC_Os05g38120, LOC_Os03g12560, LOC_Os06g07560, LOC_Os02g33420, LOC_Os05g45930, LOC_Os12g01470, LOC_Os09g32870, LOC_Os01g18000, LOC_Os05g44900, LOC_Os05g39660, LOC_Os07g08040, LOC_Os11g02800, LOC_Os07g12200,
LOC_Os03g02480, LOC_Os06g49490, LOC_Os04g07600, LOC_Os04g31650, LOC_Os08g05750, LOC_Os09g37790, LOC_Os12g38980, LOC_Os02g51404, LOC_Os07g06880, LOC_Os03g63440, LOC_Os09g06464, LOC_Os07g38590, LOC_Os05g19954, LOC_Os01g02334, LOC_Os11g23150, LOC_Os01g05500, LOC_Os02g13500, LOC_Os12g29750, LOC_Os04g02670, LOC_Os12g09250, LOC_Os07g46220, LOC_Os04g57870, LOC_Os03g02200, LOC_Os08g37590, LOC_Os09g27330,
LOC_Os12g13450, LOC_Os11g03620, LOC_Os04g10780, LOC_Os05g07910, LOC_Os02g10000, LOC_Os11g38430, LOC_Os02g56750, LOC_Os10g35240, LOC_Os02g41790, LOC_Os06g10760, LOC_Os07g01920, LOC_Os08g26470, LOC_Os01g55620, LOC_Os02g35080, LOC_Os03g06290, LOC_Os06g22790, LOC_Os06g39040, LOC_Os01g34900, LOC_Os06g50890, LOC_Os04g53620, LOC_Os06g50620, LOC_Os09g30410, LOC_Os10g05590, LOC_Os10g24400, LOC_Os03g18470,
LOC_Os02g57500, LOC_Os07g16980, LOC_Os06g32070, LOC_Os02g44136, LOC_Os01g55940, LOC_Os04g05460, LOC_Os09g11230, LOC_Os01g45050, LOC_Os01g45460, LOC_Os04g29780, LOC_Os11g04800, LOC_Os11g09640, LOC_Os06g23040, LOC_Os06g24130, LOC_Os04g57630, LOC_Os01g46350, LOC_Os07g43710, LOC_Os10g31520, LOC_Os08g14190, LOC_Os03g01008, LOC_Os03g43950, LOC_Os09g26700, LOC_Os03g27350, LOC_Os01g57740, LOC_Os11g03170,
LOC_Os04g42700, LOC_Os06g47670, LOC_Os01g59300, LOC_Os02g27780, LOC_Os06g47010, LOC_Os04g39814, LOC_Os03g33490, LOC_Os11g04520, LOC_Os12g18790, LOC_Os03g21250, LOC_Os11g09580, LOC_Os07g35040, LOC_Os03g56640, LOC_Os01g53740, LOC_Os01g62410, LOC_Os12g35060, LOC_Os02g17340, LOC_Os06g50840, LOC_Os08g05630, LOC_Os09g38970, LOC_Os11g19930, LOC_Os06g46830, LOC_Os03g30700, LOC_Os03g38804, LOC_Os01g54784,
LOC_Os12g07510, LOC_Os01g61450, LOC_Os12g34850, LOC_Os08g40970, LOC_Os10g38386, LOC_Os03g62350, LOC_Os03g38580, LOC_Os07g16400, LOC_Os05g44710, LOC_Os01g35530, LOC_Os07g37060, LOC_Os02g57630, LOC_Os10g10450, LOC_Os07g07490, LOC_Os07g12100, LOC_Os03g09200, LOC_Os05g15670, LOC_Os03g07470, LOC_Os02g57330, LOC_Os07g41720, LOC_Os09g01680, LOC_Os03g33328, LOC_Os07g07880, LOC_Os01g42280, LOC_Os01g08510,
LOC_Os03g59780, LOC_Os02g25700, LOC_Os09g36310, LOC_Os03g20760, LOC_Os03g15910, LOC_Os06g01680, LOC_Os02g45380, LOC_Os06g47590, LOC_Os03g42540, LOC_Os08g10670, LOC_Os01g40420, LOC_Os12g08230, LOC_Os05g38270, LOC_Os07g49070, LOC_Os03g55560, LOC_Os03g63990, LOC_Os03g25090, LOC_Os04g14510, LOC_Os09g39780, LOC_Os08g30910, LOC_Os08g31510, LOC_Os03g31390, LOC_Os03g17710, LOC_Os03g63040, LOC_Os03g12930,
LOC_Os05g41420, LOC_Os08g13300, LOC_Os09g33500, LOC_Os03g08710, LOC_Os04g56646, LOC_Os06g27920, LOC_Os06g19030, LOC_Os02g48680, LOC_Os01g12440, LOC_Os10g06710, LOC_Os09g23150, LOC_Os01g51120, LOC_Os02g47580, LOC_Os08g17270, LOC_Os06g17640, LOC_Os11g11600, LOC_Os07g29770, LOC_Os02g47880, LOC_Os02g03670, LOC_Os05g11190, LOC_Os02g08070, LOC_Os07g38480, LOC_Os09g12610, LOC_Os12g05970, LOC_Os02g10080,
LOC_Os01g69980, LOC_Os02g06230, LOC_Os08g22020, LOC_Os01g13670, LOC_Os12g07030, LOC_Os01g47310, LOC_Os04g14370, LOC_Os04g33400, LOC_Os05g38100, LOC_Os01g51590, LOC_Os04g43870, LOC_Os02g32540, LOC_Os05g19010, LOC_Os02g48880, LOC_Os12g16040, LOC_Os07g42620, LOC_Os06g35950, LOC_Os03g54210, LOC_Os03g03890, LOC_Os09g36660, LOC_Os08g11599, LOC_Os03g26460, LOC_Os08g37820, LOC_Os01g58340, LOC_Os01g21930,
LOC_Os04g29440, LOC_Os09g39390, LOC_Os01g37900, LOC_Os02g35140, LOC_Os11g13720, LOC_Os08g08050, LOC_Os09g16920, LOC_Os02g37920, LOC_Os03g52650, LOC_Os10g41534, LOC_Os06g22654, LOC_Os04g58740, LOC_Os01g54940, LOC_Os08g32990, LOC_Os02g55530, LOC_Os07g31630, LOC_Os04g57840, LOC_Os04g13550, LOC_Os06g29120, LOC_Os06g45430, LOC_Os09g17240, LOC_Os11g41370, LOC_Os09g14890, LOC_Os10g09430, LOC_Os12g24050,
LOC_Os03g40800, LOC_Os12g37850, LOC_Os04g53540, LOC_Os01g44020, CWZF7, LOC_Os01g16120, LOC_Os03g51220, LOC_Os02g06890, LOC_Os10g15020, LOC_Os01g13330, LOC_Os05g06470, LOC_Os06g02340, LOC_Os02g05300, LOC_Os02g54950, LOC_Os08g34850, LOC_Os07g27250, LOC_Os09g09130, LOC_Os01g71300, LOC_Os11g20530, LOC_Os08g34879, LOC_Os04g02140, LOC_Os09g32980, LOC_Os05g38210, LOC_Os02g29150, LOC_Os03g51270,
LOC_Os08g01620, LOC_Os03g05010, LOC_Os09g10970, LOC_Os03g14258, LOC_Os11g12240, LOC_Os09g08730, LOC_Os02g50830, LOC_Os08g42870, LOC_Os01g38970, LOC_Os01g38530, LOC_Os06g04070, LOC_Os11g44860, LOC_Os01g13740, LOC_Os05g43210, KIN7J, LOC_Os12g06270, LOC_Os05g05280, LOC_Os02g10900, LOC_Os02g25790, LOC_Os02g49270, LOC_Os12g08060, LOC_Os03g60830, LOC_Os04g01640, LOC_Os06g05190, LOC_Os09g09820,
LOC_Os07g42150, LOC_Os05g12270, LOC_Os02g56210, LOC_Os11g04170, LOC_Os11g06970, LOC_Os12g21570, LOC_Os12g14110, LOC_Os02g08190, LOC_Os05g19900, LOC_Os04g40550, LOC_Os03g45270, LOC_Os07g05070, LOC_Os12g17850, LOC_Os08g37730, LOC_Os01g49410, LOC_Os10g26440, LOC_Os05g47870, LOC_Os01g58630, LOC_Os02g40170, LOC_Os09g34980, LOC_Os10g32300, LOC_Os11g07820, LOC_Os06g11060, LOC_Os04g17479, LOC_Os07g14450,
LOC_Os05g39210, LOC_Os12g42960, LOC_Os07g36170, LOC_Os03g43060, LOC_Os07g06400, LOC_Os02g47360, LOC_Os04g13470, LOC_Os02g40220, LOC_Os01g63100, LOC_Os01g22090, LOC_Os02g32380, LOC_Os05g38600, LOC_Os04g41690, LOC_Os06g09280, LOC_Os08g08400, LOC_Os08g09200, LOC_Os04g38680, LOC_Os02g29140, LOC_Os07g33840, LOC_Os01g21650, LOC_Os01g65410, LOC_Os03g38540, LOC_Os03g14000, LOC_Os04g52690, LOC_Os07g04860,
LOC_Os11g38200, LOC_Os10g39520, LOC_Os02g35820, LOC_Os03g52020, LOC_Os10g32444, LOC_Os05g25040, LOC_Os09g12920, LOC_Os03g58820, LOC_Os06g40000, LOC_Os06g26320, LOC_Os01g16440, LOC_Os07g44610, LOC_Os08g23700, LOC_Os03g29540, LOC_Os01g05280, LOC_Os07g01690, LOC_Os09g21110, LOC_Os10g04500, LOC_Os03g27400, LOC_Os02g56470, LOC_Os03g09150, LOC_Os06g41650, LOC_Os08g08630, LOC_Os02g07930, LOC_Os03g48000,
LOC_Os02g39020, LOC_Os02g33250, LOC_Os01g11110, LOC_Os01g18470, LOC_Os07g16960, LOC_Os03g31570, LOC_Os05g20500, LOC_Os02g44360, LOC_Os11g20500, LOC_Os01g16850, LOC_Os03g50364, LOC_Os01g59060, LOC_Os04g22970, LOC_Os01g57680, LOC_Os01g60870, LOC_Os12g07200, LOC_Os06g15200, LOC_Os08g31210, LOC_Os03g37520, LOC_Os05g35070, LOC_Os01g32810, LOC_Os10g13650, LOC_Os03g43480, LOC_Os05g05220, LOC_Os02g20420,
LOC_Os03g51390, LOC_Os10g29710, LOC_Os02g05630, LOC_Os12g01960, LOC_Os01g25820, LOC_Os01g47050, LOC_Os10g07080, LOC_Os02g35060, LOC_Os02g12620, LOC_Os11g30570, LOC_Os01g26940, LOC_Os12g39840, LOC_Os11g20350, LOC_Os03g11440, LOC_Os09g03820, LOC_Os10g36060, LOC_Os01g03710, LOC_Os11g31220, LOC_Os08g01900, LOC_Os05g21090, LOC_Os11g39670, LOC_Os12g44090, LOC_Os07g10250, LOC_Os05g16140, LOC_Os04g53470,
LOC_Os04g42360, LOC_Os09g29460, LOC_Os05g02970, LOC_Os01g27850, LOC_Os05g33550, LOC_Os02g38010, LOC_Os02g18710, LOC_Os12g38260, LOC_Os12g32930, LOC_Os09g32169, LOC_Os05g16240, LOC_Os12g23550, LOC_Os12g27550, LOC_Os02g57990, LOC_Os10g03570, LOC_Os12g43770, LOC_Os05g35730, LOC_Os06g33370, LOC_Os08g40410, LOC_Os08g31820, LOC_Os02g51680, LOC_Os06g44870, LOC_Os01g43970, LOC_Os12g11440, LOC_Os06g23650,
LOC_Os10g03855, LOC_Os12g18190, LOC_Os12g15640, LOC_Os06g10810, LOC_Os04g47270, LOC_Os07g15420, LOC_Os03g47686, LOC_Os03g05740, LOC_Os04g46600, LOC_Os09g07100, LOC_Os04g13770, LOC_Os03g58850, LOC_Os02g41550, LOC_Os01g60920, LOC_Os11g36770, LOC_Os01g39170, LOC_Os12g14126, LOC_Os02g53810, LOC_Os04g07970, LOC_Os04g10250, LOC_Os01g25270, LOC_Os09g30310, LOC_Os01g62120, LOC_Os02g14280, LOC_Os11g46010,
LOC_Os01g20890, LOC_Os01g36860, LOC_Os10g20890, LOC_Os11g34400, LOC_Os10g28810, LOC_Os05g23600, LOC_Os11g31340, LOC_Os03g27630, LOC_Os03g54190, LOC_Os04g05820, LOC_Os07g02460, LOC_Os08g08270, LOC_Os10g28950, LOC_Os11g26770, LOC_Os02g50550, LOC_Os12g15370, LOC_Os01g55320, LOC_Os09g33750, LOC_Os01g28630, LOC_Os06g09040, LOC_Os04g54920, LOC_Os10g30590, LOC_Os07g43480, LOC_Os11g03420, LOC_Os10g35440,
LOC_Os07g29440, LOC_Os04g02150, LOC_Os07g40300, LOC_Os03g51450, LOC_Os05g34060, LOC_Os02g36570, LOC_Os03g03870, LOC_Os05g47830, LOC_Os02g37420, LOC_Os01g60720, LOC_Os04g23660, LOC_Os06g17390, LOC_Os05g45330, LOC_Os06g42890, LOC_Os12g18650, LOC_Os03g39610, LOC_Os11g01290, LOC_Os06g11760, LOC_Os08g42610, LOC_Os06g46700, LOC_Os11g29290, LOC_Os07g02960, LOC_Os07g36850, LOC_Os10g40584, LOC_Os01g55700,
LOC_Os02g15980, LOC_Os06g39210, LOC_Os01g62180, LOC_Os11g25650, LOC_Os04g28670, LOC_Os01g57510, LOC_Os03g06910, LOC_Os03g64070, LOC_Os06g09950, LOC_Os09g36810, LOC_Os12g43290, LOC_Os02g09340, LOC_Os03g11560, LOC_Os11g14180, LOC_Os04g45140, LOC_Os01g13160, LOC_Os03g14110, LOC_Os01g14000, LOC_Os04g49520, LOC_Os03g13310, LOC_Os01g16210, LOC_Os04g45500, LOC_Os08g43815, LOC_Os01g71620, LOC_Os08g34470,
LOC_Os12g36420, LOC_Os03g15130, LOC_Os06g32150, LOC_Os11g26220, LOC_Os05g49500, LOC_Os02g14790, LOC_Os09g27350, LOC_Os07g46360, LOC_Os10g37480, LOC_Os03g44150, LOC_Os04g36910, LOC_Os08g25680, LOC_Os04g04970, LOC_Os06g40730, LOC_Os02g43820, LOC_Os06g34630, LOC_Os02g40860, LOC_Os01g73880, LOC_Os02g50840, LOC_Os04g25160, LOC_Os09g21770, LOC_Os04g05330, LOC_Os01g63080, LOC_Os07g47220, LOC_Os06g16480,
LOC_Os04g56070, LOC_Os09g02214, LOC_Os09g38755, LOC_Os02g08300, LOC_Os02g41750, LOC_Os05g38240, LOC_Os10g08490, LOC_Os11g30320, LOC_Os01g08640, LOC_Os03g28260, LOC_Os01g10090, LOC_Os04g46770, LOC_Os04g41540, LOC_Os10g30460, LOC_Os01g03989, LOC_Os03g45370, LOC_Os08g03230, LOC_Os09g17850, LOC_Os03g10710, LOC_Os01g51540, LOC_Os12g08200, LOC_Os01g70550, LOC_Os10g26180, LOC_Os09g34847, LOC_Os06g35470,
LOC_Os07g43800, LOC_Os01g16800, LOC_Os06g03040, LOC_Os01g56250, LOC_Os09g20570, LOC_Os08g37390, LOC_Os02g14830, LOC_Os03g63110, LOC_Os04g55730, LOC_Os08g26420, LOC_Os03g54750, LOC_Os02g18220, LOC_Os09g15800, LOC_Os12g06670, LOC_Os02g50760, LOC_Os05g28690, LOC_Os11g14840, LOC_Os10g03430, LOC_Os02g39810, LOC_Os04g39629, LOC_Os01g13430, LOC_Os02g06910, LOC_Os01g25500, LOC_Os01g33820, LOC_Os11g25030,
LOC_Os04g53080, LOC_Os02g57670, LOC_Os06g43270, LOC_Os03g08330, LOC_Os07g04850, LOC_Os06g34540, LOC_Os08g04620, LOC_Os10g08440, LOC_Os01g47720, LOC_Os01g53070, LOC_Os11g13420, LOC_Os06g24370, LOC_Os06g36910, LOC_Os04g41080, LOC_Os11g38920, LOC_Os10g38870, LOC_Os08g04010, LOC_Os10g42404, LOC_Os01g27449, LOC_Os04g54800, LOC_Os07g41800, LOC_Os03g10550, LOC_Os08g22250, LOC_Os01g08770, LOC_Os04g02460,
LOC_Os10g13760, LOC_Os06g05980, LOC_Os11g08180, LOC_Os03g36790, LOC_Os12g16500, LOC_Os09g17930, LOC_Os01g65650, LOC_Os11g34305, LOC_Os08g30830, LOC_Os03g28040, LOC_Os06g38900, LOC_Os02g47330, LOC_Os05g50110, LOC_Os02g02620, LOC_Os01g50610, LOC_Os07g44710, LOC_Os08g04530, LOC_Os04g12340, LOC_Os07g22350, LOC_Os04g59580, LOC_Os01g45750, LOC_Os01g52760, LOC_Os01g17320, LOC_Os10g38238, LOC_Os03g08660,
LOC_Os01g14890, LOC_Os12g36760, LOC_Os08g34680, LOC_Os07g10840, LOC_Os12g05655, LOC_Os03g05900, LOC_Os08g15080, LOC_Os02g17120, LOC_Os11g38480, LOC_Os08g27824, LOC_Os03g16900, LOC_Os07g14850, LOC_Os12g36570, LOC_Os06g30460, LOC_Os04g07450, LOC_Os04g12440, LOC_Os05g39180, LOC_Os07g03180, LOC_Os03g03650, LOC_Os12g07950, LOC_Os06g39100, LOC_Os09g28920, LOC_Os04g57739, LOC_Os09g11770, LOC_Os09g37050,
LOC_Os01g07470, LOC_Os08g10210, LOC_Os10g33330, LOC_Os09g33490, LOC_Os02g50670, LOC_Os04g35534, LOC_Os04g35030, LOC_Os01g49830, LOC_Os07g32470, LOC_Os10g18880, LOC_Os11g35750, LOC_Os02g29630, LOC_Os01g36640, LOC_Os05g25480, LOC_Os03g39930, LOC_Os03g52630, LOC_Os04g59460, LOC_Os02g24354, LOC_Os01g01550, LOC_Os03g29810, LOC_Os07g09970, LOC_Os11g30560, LOC_Os03g44140, LOC_Os07g33700, LOC_Os12g41560,
LOC_Os11g27799, LOC_Os09g29910, LOC_Os05g02100, LOC_Os09g36300, LOC_Os05g46890, LOC_Os01g59180, LOC_Os02g52480, LOC_Os03g61200, LOC_Os04g42800, LOC_Os07g01330, LOC_Os01g55110, LOC_Os12g41760, LOC_Os07g33730, LOC_Os09g38590, LOC_Os02g37430, LOC_Os07g07080, LOC_Os04g53240, LOC_Os09g23370, LOC_Os04g56640, LOC_Os10g28200, LOC_Os06g01520, LOC_Os02g52820, LOC_Os11g07090, LOC_Os01g31950, LOC_Os06g02550,
LOC_Os08g06320, LOC_Os04g34850, LOC_Os01g64370, LOC_Os10g33140, LOC_Os11g31300, LOC_Os04g07720, LOC_Os10g42690, LOC_Os09g10160, LOC_Os03g59630, LOC_Os07g34660, LOC_Os01g12660, LOC_Os03g46260, LOC_Os12g18260, LOC_Os04g13080, LOC_Os09g01140, LOC_Os02g30470, LOC_Os05g50950, LOC_Os05g32474, LOC_Os08g33340, LOC_Os10g17880, LOC_Os01g10820, LOC_Os03g50050, LOC_Os03g38990, LOC_Os04g13940, LOC_Os06g23310,
LOC_Os07g39980, LOC_Os01g12860, LOC_Os12g02250, LOC_Os10g09910, LOC_Os12g44120, LOC_Os03g25640, LOC_Os03g13000, LOC_Os08g01514, LOC_Os04g25790, LOC_Os01g06050, LOC_Os11g45740, LOC_Os03g58870, LOC_Os06g22690, LOC_Os12g38460, LOC_Os01g54890, LOC_Os08g44000, LOC_Os07g23430, LOC_Os09g15835, LOC_Os03g18340, LOC_Os03g35430, LOC_Os10g03960, LOC_Os03g07560, LOC_Os01g24350, LOC_Os05g13560, LOC_Os02g27140,
LOC_Os08g02580, LOC_Os04g43800, LOC_Os10g21050, LOC_Os03g38680, LOC_Os03g60710, LOC_Os10g25220, LOC_Os03g19930, LOC_Os12g07720, LOC_Os12g10000, LOC_Os01g74000, LOC_Os04g47410, LOC_Os01g73160, LOC_Os01g15770, LOC_Os03g26090, LOC_Os07g32580, LOC_Os07g07740, LOC_Os06g34820, SPO11-1, LOC_Os03g19620, LOC_Os03g22900, LOC_Os08g34940, LOC_Os11g36100, LOC_Os04g56510, LOC_Os01g42030, LOC_Os06g11520,
LOC_Os02g35960, LOC_Os10g40220, LOC_Os07g16720, LOC_Os02g35730, LOC_Os01g06430, LOC_Os04g19920, LOC_Os03g04820, LOC_Os08g33390, LOC_Os05g19630, LOC_Os01g21580, LOC_Os02g10830, LOC_Os10g13360, LOC_Os10g36260, LOC_Os05g09160, LOC_Os01g55340, LOC_Os02g48130, LOC_Os03g59400, LOC_Os03g29200, LOC_Os05g50540, LOC_Os11g22910, LOC_Os08g08570, LOC_Os05g29810, LOC_Os04g31030, LOC_Os11g44330, LOC_Os09g12450,
LOC_Os03g38490, LOC_Os02g03070, LOC_Os05g34940, LOC_Os07g17180, LOC_Os04g50000, LOC_Os02g27480, LOC_Os02g42290, LOC_Os04g33120, LOC_Os01g06750, LOC_Os02g45930, LOC_Os05g04360, LOC_Os02g14780, LOC_Os12g37570, LOC_Os07g12380, LOC_Os01g67054, LOC_Os04g47320, LOC_Os07g13770, LOC_Os01g33000, LOC_Os08g19400, LOC_Os06g50715, LOC_Os05g25210, LOC_Os04g15000, LOC_Os11g35870, LOC_Os06g35920, LOC_Os05g33240,
LOC_Os01g32770, LOC_Os04g18490, LOC_Os09g33760, LOC_Os09g36970, LOC_Os03g18490, LOC_Os01g12890, LOC_Os09g29940, LOC_Os11g33330, LOC_Os02g37590, LOC_Os03g62539, LOC_Os04g04030, LOC_Os04g46030, LOC_Os03g09180, LOC_Os05g10600, LOC_Os10g29274, LOC_Os05g08280, LOC_Os04g45300, LOC_Os05g04320, LOC_Os08g33940, LOC_Os09g14480, LOC_Os04g23870, LOC_Os06g48720, LOC_Os04g04720, LOC_Os01g05250, LOC_Os08g29150,
LOC_Os04g33560, LOC_Os02g38480, LOC_Os06g41010, LOC_Os04g35300, LOC_Os10g20400, LOC_Os01g53030, LOC_Os01g16910, LOC_Os02g07320, LOC_Os04g35670, LOC_Os12g04640, LOC_Os04g08815, LOC_Os03g59920, LOC_Os09g26290, LOC_Os11g32820, LOC_Os04g57910, LOC_Os11g35762, LOC_Os02g15670, LOC_Os08g29180, LOC_Os05g08440, LOC_Os01g25220, LOC_Os05g50460, LOC_Os07g37340, LOC_Os03g39720, LOC_Os09g24300, LOC_Os12g39310,
LOC_Os09g12640, LOC_Os06g09880, LOC_Os01g62360, LOC_Os03g48450, LOC_Os08g16570, LOC_Os08g29750, LOC_Os04g06950, LOC_Os07g29720, LOC_Os02g05840, LOC_Os02g05330, LOC_Os01g65460, LOC_Os06g21590, LOC_Os07g48310, LOC_Os06g04270, LOC_Os02g49600, LOC_Os05g05990, LOC_Os09g32260, LOC_Os06g41990, LOC_Os03g45750, LOC_Os11g14310, LOC_Os06g46450, LOC_Os07g12220, LOC_Os06g23090, LOC_Os06g51390, LOC_Os05g04930,
LOC_Os01g12140, LOC_Os08g30620, LOC_Os12g26720, LOC_Os12g06520, LOC_Os01g21550, LOC_Os09g11820, LOC_Os05g37980, LOC_Os01g06440, LOC_Os07g29300, LOC_Os12g32130, LOC_Os04g55970, LOC_Os02g18490, LOC_Os07g48080, LOC_Os02g13090, LOC_Os04g41410, LOC_Os01g18250, LOC_Os01g33980, LOC_Os06g17140, LOC_Os03g39432, LOC_Os01g02860, LOC_Os03g47902, LOC_Os12g07270, LOC_Os06g22970, LOC_Os07g42354, LOC_Os11g45250,
LOC_Os01g51840, LOC_Os06g17700, LOC_Os03g02450, LOC_Os09g35760, LOC_Os04g42189, LOC_Os11g02550, LOC_Os08g29580, LOC_Os01g23660, LOC_Os10g39510, LOC_Os01g18060, LOC_Os09g16230, LOC_Os03g39640, LOC_Os07g43430, LOC_Os09g24770, LOC_Os08g16140, LOC_Os01g16920, LOC_Os06g29260, LOC_Os09g21470, LOC_Os02g26710, LOC_Os12g39700, LOC_Os11g02090, LOC_Os03g49720, LOC_Os11g28980, LOC_Os03g12690, LOC_Os08g37260,
LOC_Os05g08970, LOC_Os03g02130, LOC_Os02g18190, LOC_Os03g49200, LOC_Os03g25070, LOC_Os07g48420, LOC_Os04g58340, LOC_Os10g40410, LOC_Os06g32440, LOC_Os03g12210, LOC_Os03g44780, LOC_Os06g14060, LOC_Os06g13440, LOC_Os06g01010, LOC_Os06g44370, LOC_Os03g36640, ChrSy.fgenesh.gene.9, LOC_Os10g24600, LOC_Os01g43140, LOC_Os02g34590, LOC_Os06g08890, LOC_Os09g23130, LOC_Os01g14360, LOC_Os02g54780, LOC_Os05g05346,
LOC_Os11g07640, LOC_Os01g18730, LOC_Os06g12250, LOC_Os03g36560, LOC_Os01g42700, LOC_Os12g43580, LOC_Os03g03500, LOC_Os07g13950, LOC_Os12g06380, LOC_Os05g48540, LOC_Os04g15910, LOC_Os03g02110, LOC_Os05g23170, LOC_Os10g36180, LOC_Os05g41390, LOC_Os02g48160, LOC_Os10g26070, LOC_Os06g29100, LOC_Os01g58950, LOC_Os12g30200, LOC_Os05g41470, LOC_Os09g20590, LOC_Os09g33920, LOC_Os10g42760, LOC_Os11g01330,
LOC_Os04g43170, LOC_Os02g29550, LOC_Os08g12520, LOC_Os05g50900, LOC_Os03g59540, LOC_Os02g49160, LOC_Os11g08510, LOC_Os01g11650, LOC_Os11g08880, LOC_Os06g46410, LOC_Os08g28050, LOC_Os02g22030, LOC_Os12g17890, LOC_Os04g10630, LOC_Os01g20120, LOC_Os10g19970, LOC_Os08g36610, LOC_Os05g03500, LOC_Os11g08950, LOC_Os02g29180, LOC_Os04g11750, LOC_Os01g47730, LOC_Os10g23280, LOC_Os01g48290, LOC_Os02g19900,
LOC_Os05g13420, LOC_Os06g44500, LOC_Os07g04800, LOC_Os02g47320, LOC_Os03g09310, LOC_Os01g08760, LOC_Os07g44820, LOC_Os10g18364, LOC_Os01g39100, LOC_Os12g38520, LOC_Os01g10920, LOC_Os02g46940, LOC_Os01g54080, LOC_Os04g27350, LOC_Os12g31290, LOC_Os09g33780, LOC_Os05g13840, LOC_Os02g01360, LOC_Os08g34760, LOC_Os09g39360, LOC_Os11g40760, LOC_Os07g42560, LOC_Os12g20090, LOC_Os08g20090, LOC_Os04g44220,
LOC_Os06g07630, LOC_Os11g05810, LOC_Os06g19810, LOC_Os07g12660, LOC_Os07g36330, LOC_Os06g03580, LOC_Os04g49110, LOC_Os05g32790, LOC_Os08g39450, LOC_Os05g13580, LOC_Os03g25770, LOC_Os10g22130, LOC_Os03g44660, LOC_Os05g08120, LOC_Os11g37460, LOC_Os03g01850, LOC_Os06g36830, LOC_Os09g07390, LOC_Os09g38450, LOC_Os11g19100, LOC_Os08g32760, LOC_Os02g50630, LOC_Os05g13450, LOC_Os12g37690, LOC_Os03g51000,
LOC_Os12g38130, LOC_Os02g42180, LOC_Os03g03830, LOC_Os06g01040, LOC_Os01g51754, LOC_Os06g25580, LOC_Os10g07460, LOC_Os07g35520, LOC_Os08g43160, LOC_Os03g24950, LOC_Os05g15160, LOC_Os06g06770, LOC_Os08g37370, LOC_Os01g14920, LOC_Os08g11970, LOC_Os10g22940, LOC_Os11g01594, LOC_Os03g40970, LOC_Os06g35560, LOC_Os07g07130, LOC_Os06g44070, LOC_Os06g06540, LOC_Os06g12320, LOC_Os12g35364, LOC_Os03g33030,
LOC_Os06g09930, LOC_Os11g11270, LOC_Os02g38550, LOC_Os11g31705, LOC_Os10g20870, LOC_Os03g22320, LOC_Os01g16520, LOC_Os06g22710, LOC_Os11g47860, LOC_Os11g38380, LOC_Os01g48780, LOC_Os10g36966, LOC_Os03g53180, LOC_Os05g06220, LOC_Os01g54400, LOC_Os07g39120, LOC_Os01g42730, LOC_Os11g14560, LOC_Os10g33790, LOC_Os03g44670, LOC_Os02g38990, LOC_Os01g53660, LOC_Os05g33050, LOC_Os09g17020, LOC_Os04g14654,
LOC_Os05g50200, LOC_Os10g29340, LOC_Os08g11200, LOC_Os05g31460, LOC_Os01g62290, LOC_Os03g47850, LOC_Os08g02260, LOC_Os07g23300, LOC_Os05g34220, LOC_Os06g10960, LOC_Os01g38640, LOC_Os05g34570, LOC_Os07g38010, LOC_Os05g32020, LOC_Os05g44916, LOC_Os03g48070, LOC_Os07g08210, LOC_Os10g22450, LOC_Os10g23204, LOC_Os01g39680, LOC_Os06g02930, LOC_Os02g51570, LOC_Os09g03250, LOC_Os05g01510, LOC_Os01g19548,
LOC_Os01g54620, LOC_Os07g33898, LOC_Os05g03060, LOC_Os08g25230, LOC_Os01g21950, LOC_Os10g30260, LOC_Os07g01930, LOC_Os04g07360, LOC_Os02g58480, LOC_Os05g33920, LOC_Os04g39140, LOC_Os03g43890, LOC_Os12g02050, LOC_Os01g24190, LOC_Os02g29570, LOC_Os02g29980, LOC_Os06g08840, LOC_Os05g07490, LOC_Os08g33160, LOC_Os02g02050, LOC_Os01g36530, LOC_Os02g57410, LOC_Os06g06160, LOC_Os09g33610, LOC_Os02g42060,
LOC_Os02g43940, LOC_Os08g33640, LOC_Os05g16110, LOC_Os02g14630, LOC_Os04g46384, LOC_Os03g24130, LOC_Os01g31310, LOC_Os08g30730, LOC_Os08g33270, LOC_Os06g04480, LOC_Os05g02840, LOC_Os08g22950, LOC_Os12g16610, LOC_Os07g36370, LOC_Os08g44870, LOC_Os10g33990, LOC_Os07g45290, LOC_Os01g23760, LOC_Os07g08950, LOC_Os09g26420, LOC_Os11g10960, LOC_Os10g42830, LOC_Os05g10720, LOC_Os10g32348, LOC_Os08g22960,
LOC_Os03g42000, LOC_Os02g21680, LOC_Os07g25390, LOC_Os03g10640, LOC_Os06g13060, LOC_Os05g38580, LOC_Os12g01850, LOC_Os04g56680, LOC_Os04g44430, LOC_Os01g45310, LOC_Os02g35010, LOC_Os11g06690, LOC_Os05g41900, LOC_Os07g25730, LOC_Os10g40780, LOC_Os08g09640, LOC_Os11g06530, LOC_Os03g14254, LOC_Os03g06600, LOC_Os03g19550, LOC_Os01g06570, LOC_Os05g34470, LOC_Os09g26740, LOC_Os11g36450, LOC_Os05g01990,
LOC_Os08g34190, LOC_Os04g18850, LOC_Os05g26800, LOC_Os02g45850, LOC_Os12g36750, LOC_Os02g13270, LOC_Os02g17700, LOC_Os05g43670, LOC_Os04g46840, LOC_Os04g52380, LOC_Os01g26130, LOC_Os11g10370, LOC_Os03g31010, LOC_Os09g03330, LOC_Os12g39200, LOC_Os05g48580, LOC_Os07g46680, LOC_Os02g25070, LOC_Os07g02290, LOC_Os01g10250, LOC_Os08g09680, LOC_Os05g07130, LOC_Os02g38120, LOC_Os09g11410, LOC_Os03g14790,
LOC_Os08g37580, LOC_Os01g72240, LOC_Os06g23290, LOC_Os02g42320, LOC_Os04g45240, LOC_Os06g28520, LOC_Os12g37720, LOC_Os01g42740, LOC_Os07g03980, LOC_Os05g06028, LOC_Os01g13150, LOC_Os03g41740, LOC_Os01g68750, LOC_Os04g13860, LOC_Os03g12680, LOC_Os10g37690, LOC_Os02g31920, LOC_Os05g16160, LOC_Os01g42140, LOC_Os11g44980, LOC_Os08g25980, LOC_Os04g26010, LOC_Os03g50800, LOC_Os04g16110, LOC_Os06g31670,
LOC_Os04g56630, LOC_Os03g46490, LOC_Os08g06510, LOC_Os04g54340, LOC_Os01g28870, LOC_Os06g09240, LOC_Os05g28500, GLYI-11, LOC_Os09g19850, LOC_Os07g28130, LOC_Os12g28070, LOC_Os01g09670, LOC_Os03g51440, LOC_Os08g16850, LOC_Os02g16970, LOC_Os06g29320, LOC_Os03g13530, LOC_Os04g50660, LOC_Os02g35110, LOC_Os07g23810, LOC_Os05g10630, LOC_Os03g08870, LOC_Os06g49650, LOC_Os06g03514, LOC_Os12g17280
